A KEGG organism pathway
Organism: Xanthomonas hyacinthi (Prokaryotes > Bacteria > other Gammaproteobacteria > Xanthomonas)
The steps and any description are KEGG's general ones. This genome's genes are matched to them by orthology.
Only part of this genome's gene assignments is listed here.

[Reaction sequence 1 (genes listed for only part of it)]
(1) D-Fructose 6-phosphate <=> D-Mannose 6-phosphate. D-Mannose 6-phosphate <=> D-Fructose 6-phosphate (R00772, EC 5.3.1.8). Catalysed by mannose-1-phosphate guanylyltransferase / mannose-6-phosphate isomerase: FZ025_05510.
(2) D-Mannose 6-phosphate <=> D-Mannose 1-phosphate. Reaction R01818.
(3) D-Mannose 1-phosphate => GDP-mannose. GTP + D-Mannose 1-phosphate <=> Diphosphate + GDP-mannose (R00885, EC 2.7.7.13). Catalysed by mannose-1-phosphate guanylyltransferase / mannose-6-phosphate isomerase: FZ025_05510.

[Further reactions]
  GDP-mannose => GDP-4-dehydro-6-deoxy-D-mannose. GDP-mannose <=> GDP-4-dehydro-6-deoxy-D-mannose + H2O (R00888, EC 4.2.1.47). Catalysed by GDPmannose 4,6-dehydratase: gmd (FZ025_05575).
  D-Fructose => D-Fructose 6-phosphate. ATP + D-Fructose <=> ADP + D-Fructose 6-phosphate (R00760, EC 2.7.1.4). Catalysed by fructokinase: FZ025_11620.
  D-Fructose 1-phosphate => D-Fructose 1,6-bisphosphate. ATP + D-Fructose 1-phosphate <=> ADP + D-Fructose 1,6-bisphosphate (R13203, EC 2.7.1.56). Catalysed by 1-phosphofructokinase: pfkB (FZ025_01595).
  D-Fructose => D-Fructose 1-phosphate. Protein N(pi)-phospho-L-histidine + D-Fructose <=> Protein histidine + D-Fructose 1-phosphate (R03232, EC 2.7.1.202). Catalysed by fructose PTS system EIIBC or EIIC component: FZ025_01600.
  D-Mannose => D-Mannose 6-phosphate. Protein N(pi)-phospho-L-histidine + D-Mannose <=> Protein histidine + D-Mannose 6-phosphate (R02630, EC 2.7.1.191). Catalysed by mannose PTS system EIIA component: FZ025_03080.
  1,4-beta-D-Mannan => D-Mannose. 1,4-beta-D-Mannan + (n-1) H2O <=> n D-Mannose (R01332, EC 3.2.1.78). Catalysed by mannan endo-1,4-beta-mannosidase: FZ025_00415.
  alpha-D-Glucose <=> D-Fructose (R00878, EC 5.3.1.5). Catalysed by xylose isomerase: xylA (FZ025_00090).

Name of this pathway: Fructose and mannose metabolism - Xanthomonas hyacinthi
KEGG pathway xhy00051
Class: Metabolism > Carbohydrate metabolism

[Modules complete in this genome]
  GDP-Man biosynthesis, Fru-6P => GDP-Man (M01000)
  GDP-6-deoxy-Tal biosynthesis, GDP-Man => GDP-6-deoxy-Tal (M01019)
